# Amino acid metabolism > biosynthesis > glutamate family > histidine

Organism: Zea mays
Source: MapMan bin assignment (PLAZA 5.0)

Amino acid metabolism > biosynthesis > glutamate family > histidine > ribose-phosphate diphosphokinase (4):
- LOC100277120 (uncharacterized LOC100277120)
- LOC100502399 (Ribose-phosphate pyrophosphokinase 4)
- LOC100280644 (ribose-phosphate pyrophosphokinase 4)
- Zm00001eb442050

Amino acid metabolism > biosynthesis > glutamate family > histidine > ATP phosphoribosyl transferase (1):
LOC100193253

Amino acid metabolism > biosynthesis > glutamate family > histidine > bifunctional phosphoribosyl-ATP diphosphatase and phosphoribosyl-AMP cyclohydrolase (1):
- LOC100284200 (histidine biosynthesis bifunctional protein hisIE)

Amino acid metabolism > biosynthesis > glutamate family > histidine > phosphoribosyl-formimino-AICAR-phosphate isomerase (2):
LOC100284229, LOC100286090

Amino acid metabolism > biosynthesis > glutamate family > histidine > imidazoleglycerol-phosphate synthase (2):
- LOC100501537 (uncharacterized LOC100501537)
- Zm00001eb081410

Amino acid metabolism > biosynthesis > glutamate family > histidine > imidazoleglycerol-phosphate dehydratase (1):
LOC100194281

Amino acid metabolism > biosynthesis > glutamate family > histidine > histidinol-phosphate aminotransferase (1):
LOC100191987

Amino acid metabolism > biosynthesis > glutamate family > histidine > histidinol-phosphate phosphatase (1):
- LOC100280816 (inositol-1-monophosphatase)

Amino acid metabolism > biosynthesis > glutamate family > histidine > histidinol dehydrogenase (1):
- LOC100284964 (uncharacterized LOC100284964)

Identifier: 4.1.1.2
Parent bin: Amino acid metabolism > biosynthesis > glutamate family
Child terms with annotated genes: Amino acid metabolism > biosynthesis > glutamate family > histidine > ribose-phosphate diphosphokinase (4); Amino acid metabolism > biosynthesis > glutamate family > histidine > ATP phosphoribosyl transferase (1); Amino acid metabolism > biosynthesis > glutamate family > histidine > bifunctional phosphoribosyl-ATP diphosphatase and phosphoribosyl-AMP cyclohydrolase (1); Amino acid metabolism > biosynthesis > glutamate family > histidine > phosphoribosyl-formimino-AICAR-phosphate isomerase (2); Amino acid metabolism > biosynthesis > glutamate family > histidine > imidazoleglycerol-phosphate synthase (2); Amino acid metabolism > biosynthesis > glutamate family > histidine > imidazoleglycerol-phosphate dehydratase (1); Amino acid metabolism > biosynthesis > glutamate family > histidine > histidinol-phosphate aminotransferase (1); Amino acid metabolism > biosynthesis > glutamate family > histidine > histidinol-phosphate phosphatase (1); Amino acid metabolism > biosynthesis > glutamate family > histidine > histidinol dehydrogenase (1)
